# Tyrosine metabolism - Lepeophtheirus salmonis (salmon louse)
KEGG pathway lsm00350
Organism: Lepeophtheirus salmonis (salmon louse) (Eukaryotes > Animals > other Arthropods > Crustaceans)
Projected from a reference pathway through KEGG orthologs, so not all of it need apply to this organism.
Class: Metabolism > Amino acid metabolism

[Tyrosine degradation, tyrosine => homogentisate (module M00044, complete in this genome)]
1) L-Tyrosine => 3-(4-Hydroxyphenyl)pyruvate. L-Tyrosine + 2-Oxoglutarate <=> 3-(4-Hydroxyphenyl)pyruvate + L-Glutamate (R00734, EC 2.6.1.1, 2.6.1.5). Catalysed by tyrosine aminotransferase: Tat (121124065); aspartate aminotransferase, cytoplasmic: 121115312, 121118141; aspartate aminotransferase, mitochondrial: 121117424. Alternatively: L-Tyrosine + H2O + Oxygen <=> 3-(4-Hydroxyphenyl)pyruvate + Ammonia + Hydrogen peroxide (R00729, EC 1.4.3.2). Catalysed by L-amino-acid oxidase: 121116906, 121116907.
2) 3-(4-Hydroxyphenyl)pyruvate => Homogentisate. 3-(4-Hydroxyphenyl)pyruvate + Oxygen <=> Homogentisate + CO2 (R02521, EC 1.13.11.27). Catalysed by 4-hydroxyphenylpyruvate dioxygenase: Hpd (121118461).
3) Homogentisate => 4-Maleylacetoacetate. Homogentisate + Oxygen <=> 4-Maleylacetoacetate (R02519, EC 1.13.11.5). Catalysed by homogentisate 1,2-dioxygenase: hgo (121132571).
4) 4-Maleylacetoacetate <=> 4-Fumarylacetoacetate (R03181, EC 5.2.1.2). Catalysed by maleylacetoacetate isomerase: 121117657.
5) 4-Fumarylacetoacetate => Acetoacetate + Fumarate. Acetoacetate + Fumarate <=> 4-Fumarylacetoacetate + H2O (R01364, EC 3.7.1.2). Catalysed by fumarylacetoacetase: Faa (121123537).

[Catecholamine biosynthesis, tyrosine => dopamine => noradrenaline => adrenaline (module M00042, complete in this genome)]
1) L-Tyrosine => 3,4-Dihydroxy-L-phenylalanine. Tetrahydrobiopterin + L-Tyrosine + Oxygen <=> 3,4-Dihydroxy-L-phenylalanine + Dihydrobiopterin + H2O (R01815, EC 1.14.16.2). Catalysed by tyrosine 3-monooxygenase: ple (121120410).
2) 3,4-Dihydroxy-L-phenylalanine => Dopamine. 3,4-Dihydroxy-L-phenylalanine <=> Dopamine + CO2 (R02080, EC 4.1.1.28). Catalysed by aromatic-L-amino-acid/L-tryptophan decarboxylase: Ddc (121114519).
3) Dopamine => L-Noradrenaline. Dopamine + 2 Ascorbate + Oxygen <=> L-Noradrenaline + 2 Monodehydroascorbate + H2O (R02535, EC 1.14.17.1). Catalysed by dopamine beta-monooxygenase: Tbh (121131025).
4) L-Noradrenaline => L-Adrenaline. S-Adenosyl-L-methionine + L-Noradrenaline <=> S-Adenosyl-L-homocysteine + L-Adrenaline (R02533, EC 2.1.1.28). Catalysed by phenylethanolamine N-methyltransferase: 121121405.

[Further reactions]
3,4-Dihydroxyphenylacetaldehyde => 3,4-Dihydroxyphenylacetate. 3,4-Dihydroxyphenylacetaldehyde + NAD+ + H2O <=> 3,4-Dihydroxyphenylacetate + NADH + H+ (R03300, EC 1.2.1.5). Catalysed by aldehyde dehydrogenase (NAD(P)+): Aldh-III (121125142).
3,4-Dihydroxyphenylacetaldehyde => 3,4-Dihydroxyphenylacetate. 3,4-Dihydroxyphenylacetaldehyde + NADP+ + H2O <=> 3,4-Dihydroxyphenylacetate + NADPH + H+ (R03302, EC 1.2.1.5). Catalysed by aldehyde dehydrogenase (NAD(P)+): Aldh-III.
L-Tyrosine => Tyramine. L-Tyrosine <=> Tyramine + CO2 (R00736, EC 4.1.1.28). Catalysed by aromatic-L-amino-acid/L-tryptophan decarboxylase: Ddc.
4-Hydroxyphenylacetaldehyde <=> 4-Hydroxyphenylacetate. 4-Hydroxyphenylacetaldehyde + NAD+ + H2O <=> 4-Hydroxyphenylacetate + NADH + H+ (R02695, EC 1.2.1.5). Catalysed by aldehyde dehydrogenase (NAD(P)+): Aldh-III.
3-Fumarylpyruvate => Pyruvate + Fumarate. 3-Fumarylpyruvate + H2O <=> Fumarate + Pyruvate (R01085, EC 3.7.1.5). Catalysed by acylpyruvate hydrolase: 121124052.
4-Hydroxyphenylacetaldehyde <=> 4-Hydroxyphenylacetate. 4-Hydroxyphenylacetaldehyde + NADP+ + H2O <=> 4-Hydroxyphenylacetate + NADPH + H+ (R02697, EC 1.2.1.5). Catalysed by aldehyde dehydrogenase (NAD(P)+): Aldh-III.
3-Methoxy-4-hydroxyphenylacetaldehyde => Homovanillate. 3-Methoxy-4-hydroxyphenylacetaldehyde + NAD+ + H2O <=> Homovanillate + NADH + H+ (R04888, EC 1.2.1.5). Catalysed by aldehyde dehydrogenase (NAD(P)+): Aldh-III.
3-Methoxy-4-hydroxyphenylacetaldehyde => Homovanillate. 3-Methoxy-4-hydroxyphenylacetaldehyde + NADP+ + H2O <=> Homovanillate + NADPH + H+ (R04889, EC 1.2.1.5). Catalysed by aldehyde dehydrogenase (NAD(P)+): Aldh-III.
3,4-Dihydroxymandelaldehyde <=> 3,4-Dihydroxymandelate. 3,4-Dihydroxymandelaldehyde + NAD+ + H2O <=> 3,4-Dihydroxymandelate + NADH + H+ (R04882, EC 1.2.1.5). Catalysed by aldehyde dehydrogenase (NAD(P)+): Aldh-III.
3,4-Dihydroxymandelaldehyde <=> 3,4-Dihydroxymandelate. 3,4-Dihydroxymandelaldehyde + NADP+ + H2O <=> 3,4-Dihydroxymandelate + NADPH + H+ (R04883, EC 1.2.1.5). Catalysed by aldehyde dehydrogenase (NAD(P)+): Aldh-III.
3-Methoxy-4-hydroxyphenylglycolaldehyde => 3-Methoxy-4-hydroxymandelate. 3-Methoxy-4-hydroxyphenylglycolaldehyde + NAD+ + H2O <=> 3-Methoxy-4-hydroxymandelate + NADH + H+ (R04891, EC 1.2.1.5). Catalysed by aldehyde dehydrogenase (NAD(P)+): Aldh-III.
3-Methoxy-4-hydroxyphenylglycolaldehyde => 3-Methoxy-4-hydroxymandelate. 3-Methoxy-4-hydroxyphenylglycolaldehyde + NADP+ + H2O <=> 3-Methoxy-4-hydroxymandelate + NADPH + H+ (R04892, EC 1.2.1.5). Catalysed by aldehyde dehydrogenase (NAD(P)+): Aldh-III.

[Other genes on the map]
121118689: aromatic-L-amino-acid decarboxylase [K22329; EC 4.1.1.25]
Tdc2 (121122148): aromatic-L-amino-acid decarboxylase [K22329; EC 4.1.1.25]

[Modules complete in this genome]
Catecholamine biosynthesis, tyrosine => dopamine => noradrenaline => adrenaline (M00042)
Tyrosine degradation, tyrosine => homogentisate (M00044)
